Protein sumoylation in Dactylellina haptotyla CBS 200.50

Class: Protein modification. Proteins placed by automatic annotation (unreviewed entries).

Other members. Genes: H072_5171 (S8ADC7), H072_4907 (S8AJ61), H072_2702 (S8AK28)
